Glycine biosynthesis in Corynebacterium hylobatis

Class: Amino-acid biosynthesis. Proteins placed by automatic annotation (unreviewed entries).

Sub-pathway: glycine from L-serine
Step 1 of 1: glycine hydroxymethyltransferase (EC 2.1.2.1). Genes: glyA (EAH68_02225, A0A3S0BI28)
  (6R)-5,10-methylene-5,6,7,8-tetrahydrofolate + glycine + H2O = (6S)-5,6,7,8-tetrahydrofolate + L-serine [RHEA:15481]
